AGORA2 Pseudoxanthomonas mexicana CCH9 G4: Peptide metabolism
Organism: Pseudoxanthomonas mexicana CCH9 G4
18 reactions and 6 genes.
Reactions are grouped by the subsystem they have in other AGORA2 strains.

1. Hydrolysis of L-alanyl-L-aspartate (ALAASP1c), EC 3.4.11.23
   L-alanyl-L-aspartate + H2O <=> L-alanine + L-aspartate  (cytoplasm)
   Genes: AX730_RS08695 or AX730_RS12840 or AX730_RS16770 or AX730_RS14080 or AX730_RS00655 or AX730_RS05275 or AX730_RS14080 or AX730_RS00655

2. Hydrolysis of L-alanyl-L-glutamine (ALAGLN1c), EC 3.4.11.23
   L-alanyl-L-glutamine + H2O <=> L-alanine + L-glutamine  (cytoplasm)
   Genes: AX730_RS08695 or AX730_RS12840 or AX730_RS16770 or AX730_RS00655 or AX730_RS14080 or AX730_RS05275 or AX730_RS00655 or AX730_RS14080

3. Hydrolysis of L-alanyl-L-glutamate (ALAGLU1c), EC 3.4.11.23
   L-alanyl-L-glutamate + H2O <=> L-alanine + L-glutamate  (cytoplasm)
   Genes: AX730_RS08695 or AX730_RS12840 or AX730_RS16770 or AX730_RS00655 or AX730_RS14080 or AX730_RS05275 or AX730_RS00655 or AX730_RS14080

4. Hydrolysis of L-alanylglycine (ALAGLY1c), EC 3.4.11.23
   L-alanylglycine + H2O <=> L-alanine + Glycine  (cytoplasm)
   Genes: AX730_RS12840 or AX730_RS08695 or AX730_RS16770 or AX730_RS14080 or AX730_RS00655 or AX730_RS05275 or AX730_RS14080 or AX730_RS00655

5. Hydrolysis of L-alanyl-L-histidine (ALAHIS1c), EC 3.4.11.23
   L-alanyl-L-histidine + H2O <=> L-alanine + L-histidine  (cytoplasm)
   Genes: AX730_RS12840 or AX730_RS08695 or AX730_RS16770 or AX730_RS00655 or AX730_RS14080 or AX730_RS05275 or AX730_RS14080 or AX730_RS00655

6. Hydrolysis of L-alanyl-L-leucine (ALALEU1c), EC 3.4.11.23
   L-alanyl-L-leucine + H2O <=> L-alanine + L-leucine  (cytoplasm)
   Genes: AX730_RS08695 or AX730_RS12840 or AX730_RS16770 or AX730_RS00655 or AX730_RS14080 or AX730_RS05275 or AX730_RS00655 or AX730_RS14080

7. Hydrolysis of L-alanyl-L-threonine (ALATHR1c), EC 3.4.11.23
   L-alanyl-L-threonine + H2O <=> L-alanine + L-threonine  (cytoplasm)
   Genes: AX730_RS12840 or AX730_RS08695 or AX730_RS16770 or AX730_RS00655 or AX730_RS14080 or AX730_RS05275 or AX730_RS14080 or AX730_RS00655

8. Hydrolysis of L-methionyl-L-alanine (METALA1c), EC 3.4.11.23
   H2O + L-methionyl-L-alanine <=> L-alanine + L-methionine  (cytoplasm)
   Genes: AX730_RS12840 or AX730_RS08695 or AX730_RS16770 or AX730_RS14080 or AX730_RS00655 or AX730_RS05275 or AX730_RS14080 or AX730_RS00655

9. Hydrolysis of Glycyl-L-methionine (GLYMET1c), EC 3.4.11.23
   Glycyl-L-methionine + H2O <=> Glycine + L-methionine  (cytoplasm)
   Genes: AX730_RS12840 or AX730_RS08695 or AX730_RS16770 or AX730_RS14080 or AX730_RS00655 or AX730_RS05275 or AX730_RS00655 or AX730_RS14080

10. Hydrolysis of Glycyl-L-asparagine (GLYASN1c), EC 3.4.11.23
   Glycyl-L-asparagine + H2O <=> L-asparagine + Glycine  (cytoplasm)
   Genes: AX730_RS08695 or AX730_RS12840 or AX730_RS16770 or AX730_RS00655 or AX730_RS14080 or AX730_RS05275 or AX730_RS00655 or AX730_RS14080

11. Hydrolysis of Glycyl-L-aspartate (GLYASP1c), EC 3.4.11.23
   Glycyl-L-aspartate + H2O <=> L-aspartate + Glycine  (cytoplasm)
   Genes: AX730_RS12840 or AX730_RS08695 or AX730_RS16770 or AX730_RS00655 or AX730_RS14080 or AX730_RS05275 or AX730_RS00655 or AX730_RS14080

12. Hydrolysis of Glycyl-L-glutamine (GLYGLN1c), EC 3.4.11.23
   Glycyl-L-glutamine + H2O <=> L-glutamine + Glycine  (cytoplasm)
   Genes: AX730_RS12840 or AX730_RS08695 or AX730_RS16770 or AX730_RS14080 or AX730_RS00655 or AX730_RS05275 or AX730_RS00655 or AX730_RS14080

13. Hydrolysis of Glycyl-L-glutamate (GLYGLU1c), EC 3.4.11.23
   Glycyl-L-glutamate + H2O <=> L-glutamate + Glycine  (cytoplasm)
   Genes: AX730_RS08695 or AX730_RS12840 or AX730_RS16770 or AX730_RS14080 or AX730_RS00655 or AX730_RS05275 or AX730_RS14080 or AX730_RS00655

14. Hydrolysis of Glycylleucine (GLYLEUHYDROc), EC 3.4.11.2
   Glycylleucine + H2O <=> Glycine + L-leucine  (cytoplasm)
   Genes: AX730_RS08695 or AX730_RS12840 or AX730_RS16770 or AX730_RS00655 or AX730_RS14080 or AX730_RS05275 or AX730_RS14080 or AX730_RS00655

15. Hydrolysis of Glycylphenylalanine (GLYPHEHYc), EC 3.4.11.2
   Glycylphenylalanine + H2O <=> Glycine + L-phenylalanine  (cytoplasm)
   Genes: AX730_RS08695 or AX730_RS12840 or AX730_RS16770 or AX730_RS00655 or AX730_RS14080 or AX730_RS05275 or AX730_RS14080 or AX730_RS00655

16. Hydrolysis of Prolylglycine (GLYPROPRO1c), EC 3.4.13.18
   Glycylproline + H2O <=> Glycine + L-proline  (cytoplasm)
   Genes: AX730_RS08695 or AX730_RS12840 or AX730_RS16770 or AX730_RS14080 or AX730_RS00655 or AX730_RS05275 or AX730_RS00655 or AX730_RS14080

17. Hydrolysis of Glycyl-L-tyrosine (GLYTYR1c), EC 3.4.11.23
   Glycyl-L-tyrosine + H2O <=> Glycine + L-tyrosine  (cytoplasm)
   Genes: AX730_RS08695 or AX730_RS12840 or AX730_RS16770 or AX730_RS00655 or AX730_RS14080 or AX730_RS05275 or AX730_RS14080 or AX730_RS00655

18. Gly-Cys aminopeptidase (AMPTASEGC)
   Gly-Cys + H2O => L-cysteine + Glycine  (cytoplasm)
   Genes: AX730_RS12840 or AX730_RS08695 or AX730_RS16770 or AX730_RS14080 or AX730_RS00655 or AX730_RS05275 or AX730_RS00655 or AX730_RS14080